Organism: Lupinus albus
Source: MapMan bin assignment (PLAZA 5.0)

Genes assigned to this bin (1):
- Lalb_Chr23g0270461

MapMan bin: Photosynthesis > photophosphorylation > photosystem II > PS-II complex > reaction center complex > component CP43/PsbC
Identifier: 1.1.1.2.1.4
Parent bin: Photosynthesis > photophosphorylation > photosystem II > PS-II complex > reaction center complex
